Tetrahydrofolate interconversion in Spiroplasma turonicum

Class: One-carbon metabolism. Proteins placed by automatic annotation (unreviewed entries).

Member: methenyltetrahydrofolate cyclohydrolase (EC 3.5.4.9); methylenetetrahydrofolate dehydrogenase (NADP(+)) (EC 1.5.1.5). Genes: folD (STURON_00972, A0A0K1P7F2)
  (6R)-5,10-methenyltetrahydrofolate + H2O = (6R)-10-formyltetrahydrofolate + H(+) [RHEA:23700]
  (6R)-5,10-methylene-5,6,7,8-tetrahydrofolate + NADP(+) = (6R)-5,10-methenyltetrahydrofolate + NADPH [RHEA:22812]
